Membrane Lipid Metabolism in Prochlorococcus marinus subsp marinus str CCMP1375 CCMP1375 SS120
Subsystem of EMBL GEMs Prochlorococcus marinus subsp marinus str CCMP1375 CCMP1375 SS120, a genome-scale metabolic model of Prochlorococcus marinus subsp marinus str CCMP1375 CCMP1375 SS120. It holds 6 reactions and 7 genes.
The model file names no subsystems; reactions are grouped by the subsystem or pathway that their identifiers have in BiGG, VMH, KEGG or MetaCyc, so a group may be only a fragment of its pathway.

- Acetyl-CoA + ATP + Bicarbonate => ADP + H+ + Malonyl-CoA + Phosphate in the cytosol. Acetyl-CoA carboxylase (EC 6.4.1.2), encoded by NP_874421.1 and NP_874468.1 and NP_874927.1 and NP_875251.1.
- Acyl carrier protein + Malonyl-CoA <=> CoA + Malonyl-[acyl-carrier protein] in the cytosol. Malonyl-CoA-ACP transacylase (EC 2.3.1.86), encoded by NP_874553.1.
- Acetyl-ACP + H+ + Malonyl-[acyl-carrier protein] => Acyl carrier protein + Acetoacetyl-ACP + CO2 in the cytosol. Beta-ketoacyl-ACP synthase (EC 2.3.1.86), encoded by NP_874552.1 or NP_876160.1.
- Acyl carrier protein + Acetyl-CoA <=> Acetyl-ACP + CoA in the cytosol. Acetyl-CoA ACP transacylase (EC 2.3.1.86), encoded by NP_876160.1.
- Acetyl-CoA + H+ + Malonyl-[acyl-carrier protein] => Acetoacetyl-ACP + CO2 + CoA in the cytosol. Beta-ketoacyl-ACP synthase (2) (EC 2.3.1.180), encoded by NP_876160.1.
- H+ + Malonyl-[acyl-carrier protein] => Acetyl-ACP + CO2 in the cytosol. Malonyl-ACP decarboxylase (EC 4.1.1.87), encoded by NP_876160.1.